# Coenzyme metabolism > tetrahydrofolate metabolism > tetrahydrofolate (THF) interconversions > 10-formyl-THF synthetase

Organism: Aegilops tauschii
Source: MapMan bin assignment (PLAZA 5.0)

Genes assigned to this bin (1):
- AET5Gv20550900

Identifier: 7.5.7.1
Parent bin: Coenzyme metabolism > tetrahydrofolate metabolism > tetrahydrofolate (THF) interconversions
